Lipoprotein biosynthesis (N-acyl transfer) in Chitinophaga tropicalis

Class: Protein modification. Proteins placed by automatic annotation (unreviewed entries).

Member: apolipoprotein N-acyltransferase (EC 2.3.1.269). Genes: lnt (GO493_21365, A0A7K1U936)
  N-terminal S-1,2-diacyl-sn-glyceryl-L-cysteinyl-[lipoprotein] + a glycerophospholipid = N-acyl-S-1,2-diacyl-sn-glyceryl-L-cysteinyl-[lipoprotein] + a 2-acyl-sn-glycero-3-phospholipid + H(+) [RHEA:48228]
